HL.SW.v1.0.G006069 targets
Humulus lupulus, PlantRegMap

Method: promoter scan with the factor's binding motif, no further support

Genes with the motif in their promoter (434):
HL.SW.v1.0.G011633, HL.SW.v1.0.G032550, HL.SW.v1.0.G029743, HL.SW.v1.0.G046071, HL.SW.v1.0.G044353, HL.SW.v1.0.G013005, HL.SW.v1.0.G046594, HL.SW.v1.0.G043038, HL.SW.v1.0.G008370, HL.SW.v1.0.G009972, HL.SW.v1.0.G028063, HL.SW.v1.0.G029713, HL.SW.v1.0.G021743, HL.SW.v1.0.G042202, HL.SW.v1.0.G019626, HL.SW.v1.0.G010796, HL.SW.v1.0.G014425, HL.SW.v1.0.G034859, HL.SW.v1.0.G035454, HL.SW.v1.0.G017466, HL.SW.v1.0.G004368, HL.SW.v1.0.G002198, HL.SW.v1.0.G034925, HL.SW.v1.0.G041916, HL.SW.v1.0.G033818,
HL.SW.v1.0.G013599, HL.SW.v1.0.G018321, HL.SW.v1.0.G015025, HL.SW.v1.0.G000317, HL.SW.v1.0.G023826, HL.SW.v1.0.G041249, HL.SW.v1.0.G042489, HL.SW.v1.0.G000311, HL.SW.v1.0.G003751, HL.SW.v1.0.G024106, HL.SW.v1.0.G046302, HL.SW.v1.0.G011933, HL.SW.v1.0.G026427, HL.SW.v1.0.G011094, HL.SW.v1.0.G011620, HL.SW.v1.0.G037681, HL.SW.v1.0.G017605, HL.SW.v1.0.G031194, HL.SW.v1.0.G031424, HL.SW.v1.0.G016432, HL.SW.v1.0.G006691, HL.SW.v1.0.G012875, HL.SW.v1.0.G014486, HL.SW.v1.0.G008440, HL.SW.v1.0.G035318,
HL.SW.v1.0.G029682, HL.SW.v1.0.G023666, HL.SW.v1.0.G020420, HL.SW.v1.0.G024609, HL.SW.v1.0.G002365, HL.SW.v1.0.G043288, HL.SW.v1.0.G014035, HL.SW.v1.0.G001765, HL.SW.v1.0.G016301, HL.SW.v1.0.G030140, HL.SW.v1.0.G027978, HL.SW.v1.0.G030560, HL.SW.v1.0.G015031, HL.SW.v1.0.G025441, HL.SW.v1.0.G019644, HL.SW.v1.0.G033676, HL.SW.v1.0.G002147, HL.SW.v1.0.G019221, HL.SW.v1.0.G006174, HL.SW.v1.0.G003479, HL.SW.v1.0.G031695, HL.SW.v1.0.G040875, HL.SW.v1.0.G001609, HL.SW.v1.0.G035153, HL.SW.v1.0.G000708,
HL.SW.v1.0.G000197, HL.SW.v1.0.G033547, HL.SW.v1.0.G014764, HL.SW.v1.0.G018088, HL.SW.v1.0.G011818, HL.SW.v1.0.G037217, HL.SW.v1.0.G032626, HL.SW.v1.0.G040367, HL.SW.v1.0.G022595, HL.SW.v1.0.G043747, HL.SW.v1.0.G029239, HL.SW.v1.0.G030117, HL.SW.v1.0.G008327, HL.SW.v1.0.G043875, HL.SW.v1.0.G041502, HL.SW.v1.0.G024029, HL.SW.v1.0.G035295, HL.SW.v1.0.G031282, HL.SW.v1.0.G022910, HL.SW.v1.0.G002176, HL.SW.v1.0.G015622, HL.SW.v1.0.G011236, HL.SW.v1.0.G046195, HL.SW.v1.0.G007720, HL.SW.v1.0.G024820,
HL.SW.v1.0.G020865, HL.SW.v1.0.G045606, HL.SW.v1.0.G020899, HL.SW.v1.0.G005963, HL.SW.v1.0.G012736, HL.SW.v1.0.G018173, HL.SW.v1.0.G033668, HL.SW.v1.0.G027394, HL.SW.v1.0.G038179, HL.SW.v1.0.G001459, HL.SW.v1.0.G009328, HL.SW.v1.0.G036150, HL.SW.v1.0.G026691, HL.SW.v1.0.G019541, HL.SW.v1.0.G031386, HL.SW.v1.0.G009084, HL.SW.v1.0.G038196, HL.SW.v1.0.G032842, HL.SW.v1.0.G010036, HL.SW.v1.0.G041954, HL.SW.v1.0.G014989, HL.SW.v1.0.G018862, HL.SW.v1.0.G011749, HL.SW.v1.0.G024076, HL.SW.v1.0.G022607,
HL.SW.v1.0.G025359, HL.SW.v1.0.G045345, HL.SW.v1.0.G042146, HL.SW.v1.0.G017353, HL.SW.v1.0.G031075, HL.SW.v1.0.G037422, HL.SW.v1.0.G043142, HL.SW.v1.0.G044547, HL.SW.v1.0.G006895, HL.SW.v1.0.G034108, HL.SW.v1.0.G034098, HL.SW.v1.0.G043874, HL.SW.v1.0.G024810, HL.SW.v1.0.G007132, HL.SW.v1.0.G022329, HL.SW.v1.0.G013310, HL.SW.v1.0.G023781, HL.SW.v1.0.G000612, HL.SW.v1.0.G046074, HL.SW.v1.0.G027504, HL.SW.v1.0.G036664, HL.SW.v1.0.G015625, HL.SW.v1.0.G010207, HL.SW.v1.0.G030747, HL.SW.v1.0.G046131,
HL.SW.v1.0.G042062, HL.SW.v1.0.G004263, HL.SW.v1.0.G020607, HL.SW.v1.0.G009131, HL.SW.v1.0.G022290, HL.SW.v1.0.G033897, HL.SW.v1.0.G010445, HL.SW.v1.0.G017257, HL.SW.v1.0.G033118, HL.SW.v1.0.G033696, HL.SW.v1.0.G023323, HL.SW.v1.0.G000452, HL.SW.v1.0.G005155, HL.SW.v1.0.G022080, HL.SW.v1.0.G032000, HL.SW.v1.0.G032337, HL.SW.v1.0.G015493, HL.SW.v1.0.G031606, HL.SW.v1.0.G020819, HL.SW.v1.0.G030164, HL.SW.v1.0.G020001, HL.SW.v1.0.G018431, HL.SW.v1.0.G013233, HL.SW.v1.0.G041540, HL.SW.v1.0.G003660,
HL.SW.v1.0.G030061, HL.SW.v1.0.G038241, HL.SW.v1.0.G002360, HL.SW.v1.0.G019756, HL.SW.v1.0.G000325, HL.SW.v1.0.G032804, HL.SW.v1.0.G042867, HL.SW.v1.0.G032522, HL.SW.v1.0.G025295, HL.SW.v1.0.G044382, HL.SW.v1.0.G002177, HL.SW.v1.0.G036144, HL.SW.v1.0.G005939, HL.SW.v1.0.G033145, HL.SW.v1.0.G012480, HL.SW.v1.0.G044423, HL.SW.v1.0.G008415, HL.SW.v1.0.G001789, HL.SW.v1.0.G017494, HL.SW.v1.0.G023923, HL.SW.v1.0.G019002, HL.SW.v1.0.G023553, HL.SW.v1.0.G043156, HL.SW.v1.0.G046027, HL.SW.v1.0.G045974,
HL.SW.v1.0.G004232, HL.SW.v1.0.G020733, HL.SW.v1.0.G017133, HL.SW.v1.0.G000586, HL.SW.v1.0.G008613, HL.SW.v1.0.G009393, HL.SW.v1.0.G026073, HL.SW.v1.0.G017552, HL.SW.v1.0.G030841, HL.SW.v1.0.G023552, HL.SW.v1.0.G021207, HL.SW.v1.0.G007633, HL.SW.v1.0.G031626, HL.SW.v1.0.G009270, HL.SW.v1.0.G036073, HL.SW.v1.0.G025371, HL.SW.v1.0.G007927, HL.SW.v1.0.G002069, HL.SW.v1.0.G031814, HL.SW.v1.0.G028820, HL.SW.v1.0.G037709, HL.SW.v1.0.G032194, HL.SW.v1.0.G003146, HL.SW.v1.0.G035787, HL.SW.v1.0.G005163,
HL.SW.v1.0.G002216, HL.SW.v1.0.G046326, HL.SW.v1.0.G031908, HL.SW.v1.0.G016512, HL.SW.v1.0.G007090, HL.SW.v1.0.G020054, HL.SW.v1.0.G013007, HL.SW.v1.0.G038936, HL.SW.v1.0.G014227, HL.SW.v1.0.G006829, HL.SW.v1.0.G031186, HL.SW.v1.0.G003493, HL.SW.v1.0.G025562, HL.SW.v1.0.G036677, HL.SW.v1.0.G025883, HL.SW.v1.0.G013963, HL.SW.v1.0.G037828, HL.SW.v1.0.G033062, HL.SW.v1.0.G021081, HL.SW.v1.0.G031646, HL.SW.v1.0.G034769, HL.SW.v1.0.G004380, HL.SW.v1.0.G008439, HL.SW.v1.0.G002469, HL.SW.v1.0.G038537,
HL.SW.v1.0.G029417, HL.SW.v1.0.G003424, HL.SW.v1.0.G017577, HL.SW.v1.0.G037601, HL.SW.v1.0.G037918, HL.SW.v1.0.G020318, HL.SW.v1.0.G040572, HL.SW.v1.0.G027623, HL.SW.v1.0.G002223, HL.SW.v1.0.G018133, HL.SW.v1.0.G016302, HL.SW.v1.0.G046397, HL.SW.v1.0.G012968, HL.SW.v1.0.G046204, HL.SW.v1.0.G013962, HL.SW.v1.0.G030072, HL.SW.v1.0.G045193, HL.SW.v1.0.G011535, HL.SW.v1.0.G016025, HL.SW.v1.0.G006099, HL.SW.v1.0.G012108, HL.SW.v1.0.G038372, HL.SW.v1.0.G011806, HL.SW.v1.0.G030479, HL.SW.v1.0.G027061,
HL.SW.v1.0.G034811, HL.SW.v1.0.G024378, HL.SW.v1.0.G041099, HL.SW.v1.0.G032070, HL.SW.v1.0.G006963, HL.SW.v1.0.G019301, HL.SW.v1.0.G013516, HL.SW.v1.0.G042612, HL.SW.v1.0.G016910, HL.SW.v1.0.G023756, HL.SW.v1.0.G030388, HL.SW.v1.0.G040634, HL.SW.v1.0.G007191, HL.SW.v1.0.G034742, HL.SW.v1.0.G010314, HL.SW.v1.0.G017625, HL.SW.v1.0.G013948, HL.SW.v1.0.G035828, HL.SW.v1.0.G041539, HL.SW.v1.0.G032790, HL.SW.v1.0.G033944, HL.SW.v1.0.G018982, HL.SW.v1.0.G031533, HL.SW.v1.0.G004757, HL.SW.v1.0.G002486,
HL.SW.v1.0.G016353, HL.SW.v1.0.G036924, HL.SW.v1.0.G026008, HL.SW.v1.0.G006501, HL.SW.v1.0.G014991, HL.SW.v1.0.G015681, HL.SW.v1.0.G000261, HL.SW.v1.0.G018085, HL.SW.v1.0.G008268, HL.SW.v1.0.G002678, HL.SW.v1.0.G044558, HL.SW.v1.0.G039955, HL.SW.v1.0.G007868, HL.SW.v1.0.G045098, HL.SW.v1.0.G002121, HL.SW.v1.0.G010214, HL.SW.v1.0.G027566, HL.SW.v1.0.G038661, HL.SW.v1.0.G046065, HL.SW.v1.0.G024651, HL.SW.v1.0.G008145, HL.SW.v1.0.G006980, HL.SW.v1.0.G037655, HL.SW.v1.0.G003646, HL.SW.v1.0.G000324,
HL.SW.v1.0.G038543, HL.SW.v1.0.G008075, HL.SW.v1.0.G011494, HL.SW.v1.0.G007035, HL.SW.v1.0.G018450, HL.SW.v1.0.G016916, HL.SW.v1.0.G010027, HL.SW.v1.0.G003955, HL.SW.v1.0.G025813, HL.SW.v1.0.G043023, HL.SW.v1.0.G042869, HL.SW.v1.0.G045733, HL.SW.v1.0.G035031, HL.SW.v1.0.G032956, HL.SW.v1.0.G005466, HL.SW.v1.0.G015873, HL.SW.v1.0.G023186, HL.SW.v1.0.G006511, HL.SW.v1.0.G008700, HL.SW.v1.0.G036146, HL.SW.v1.0.G027334, HL.SW.v1.0.G030546, HL.SW.v1.0.G009643, HL.SW.v1.0.G021338, HL.SW.v1.0.G045673,
HL.SW.v1.0.G011886, HL.SW.v1.0.G035661, HL.SW.v1.0.G016766, HL.SW.v1.0.G018022, HL.SW.v1.0.G015961, HL.SW.v1.0.G027155, HL.SW.v1.0.G000205, HL.SW.v1.0.G008060, HL.SW.v1.0.G000365, HL.SW.v1.0.G011739, HL.SW.v1.0.G041029, HL.SW.v1.0.G009338, HL.SW.v1.0.G029944, HL.SW.v1.0.G013762, HL.SW.v1.0.G014511, HL.SW.v1.0.G007583, HL.SW.v1.0.G017628, HL.SW.v1.0.G025643, HL.SW.v1.0.G040268, HL.SW.v1.0.G042847, HL.SW.v1.0.G006104, HL.SW.v1.0.G005666, HL.SW.v1.0.G040383, HL.SW.v1.0.G038800, HL.SW.v1.0.G024033,
HL.SW.v1.0.G007282, HL.SW.v1.0.G012018, HL.SW.v1.0.G005009, HL.SW.v1.0.G030128, HL.SW.v1.0.G043892, HL.SW.v1.0.G044416, HL.SW.v1.0.G015303, HL.SW.v1.0.G027291, HL.SW.v1.0.G000231, HL.SW.v1.0.G037370, HL.SW.v1.0.G005231, HL.SW.v1.0.G037227, HL.SW.v1.0.G010545, HL.SW.v1.0.G042236, HL.SW.v1.0.G012708, HL.SW.v1.0.G002092, HL.SW.v1.0.G013976, HL.SW.v1.0.G011222, HL.SW.v1.0.G002528, HL.SW.v1.0.G046303, HL.SW.v1.0.G029770, HL.SW.v1.0.G023002, HL.SW.v1.0.G041283, HL.SW.v1.0.G011175, HL.SW.v1.0.G035298,
HL.SW.v1.0.G003727, HL.SW.v1.0.G021913, HL.SW.v1.0.G030256, HL.SW.v1.0.G001969, HL.SW.v1.0.G005503, HL.SW.v1.0.G042287, HL.SW.v1.0.G039210, HL.SW.v1.0.G017551, HL.SW.v1.0.G040832, HL.SW.v1.0.G001042, HL.SW.v1.0.G005300, HL.SW.v1.0.G001721, HL.SW.v1.0.G012443, HL.SW.v1.0.G014399, HL.SW.v1.0.G010797, HL.SW.v1.0.G025717, HL.SW.v1.0.G034654, HL.SW.v1.0.G006897, HL.SW.v1.0.G041568, HL.SW.v1.0.G025004, HL.SW.v1.0.G003807, HL.SW.v1.0.G013395, HL.SW.v1.0.G007526, HL.SW.v1.0.G033546, HL.SW.v1.0.G020263,
HL.SW.v1.0.G014637, HL.SW.v1.0.G015169, HL.SW.v1.0.G028775, HL.SW.v1.0.G020959, HL.SW.v1.0.G043294, HL.SW.v1.0.G043862, HL.SW.v1.0.G009822, HL.SW.v1.0.G001557, HL.SW.v1.0.G004401
